# Riboflavin metabolism - Desulfarculus baarsii
KEGG pathway dbr00740
Organism: Desulfarculus baarsii (Prokaryotes > Bacteria > Thermodesulfobacteriota > Desulfarculus)
Projected from a reference pathway through KEGG orthologs, so not all of it need apply to this organism.
Class: Metabolism > Metabolism of cofactors and vitamins

[Riboflavin biosynthesis, plants and bacteria, GTP => riboflavin/FMN/FAD (module M00125, partly present)]
1. GTP => 2,5-Diamino-6-(5-phospho-D-ribosylamino)pyrimidin-4(3H)-one. GTP + 4 H2O <=> Formate + 2,5-Diamino-6-(5-phospho-D-ribosylamino)pyrimidin-4(3H)-one + 2 Orthophosphate (R00425, EC 3.5.4.25). Catalysed by 3,4-dihydroxy 2-butanone 4-phosphate synthase / GTP cyclohydrolase II: Deba_2379.
2. 2,5-Diamino-6-(5-phospho-D-ribosylamino)pyrimidin-4(3H)-one => 5-Amino-6-(5'-phosphoribosylamino)uracil. 2,5-Diamino-6-(5-phospho-D-ribosylamino)pyrimidin-4(3H)-one + H2O <=> 5-Amino-6-(5'-phosphoribosylamino)uracil + Ammonia (R03459, EC 3.5.4.26). Catalysed by diaminohydroxyphosphoribosylaminopyrimidine deaminase / 5-amino-6-(5-phosphoribosylamino)uracil reductase: Deba_2382.
3. 5-Amino-6-(5'-phosphoribosylamino)uracil => 5-Amino-6-(5'-phospho-D-ribitylamino)uracil. 5-Amino-6-(5'-phospho-D-ribitylamino)uracil + NADP+ <=> 5-Amino-6-(5'-phosphoribosylamino)uracil + NADPH + H+ (R03458, EC 1.1.1.193). Catalysed by diaminohydroxyphosphoribosylaminopyrimidine deaminase / 5-amino-6-(5-phosphoribosylamino)uracil reductase: Deba_2382.
4. 5-Amino-6-(5'-phospho-D-ribitylamino)uracil => 5-Amino-6-(1-D-ribitylamino)uracil. Reaction R07280. No gene is listed for this step.
5. New starting compound: D-Ribulose 5-phosphate => L-3,4-Dihydroxybutan-2-one 4-phosphate. D-Ribulose 5-phosphate <=> L-3,4-Dihydroxybutan-2-one 4-phosphate + Formate (R07281, EC 4.1.99.12). Catalysed by 3,4-dihydroxy 2-butanone 4-phosphate synthase / GTP cyclohydrolase II: Deba_2379.
6. 5-Amino-6-(1-D-ribitylamino)uracil + L-3,4-Dihydroxybutan-2-one 4-phosphate => 6,7-Dimethyl-8-(D-ribityl)lumazine. 5-Amino-6-(1-D-ribitylamino)uracil + L-3,4-Dihydroxybutan-2-one 4-phosphate <=> 6,7-Dimethyl-8-(D-ribityl)lumazine + 2 H2O + Orthophosphate (R04457, EC 2.5.1.78). Catalysed by 6,7-dimethyl-8-ribityllumazine synthase: Deba_2378.
7. 6,7-Dimethyl-8-(D-ribityl)lumazine => Riboflavin. 2 6,7-Dimethyl-8-(D-ribityl)lumazine <=> Riboflavin + 5-Amino-6-(1-D-ribitylamino)uracil (R00066, EC 2.5.1.9). Catalysed by riboflavin synthase: Deba_2381.
8. Riboflavin => FMN. ATP + Riboflavin <=> ADP + FMN (R00549, EC 2.7.1.26). Catalysed by riboflavin kinase / FMN adenylyltransferase: Deba_1725.
9. FMN => FAD. ATP + FMN <=> Diphosphate + FAD (R00161, EC 2.7.7.2). Catalysed by riboflavin kinase / FMN adenylyltransferase: Deba_1725.

[Further reactions]
- Dimethylallyl phosphate + Reduced FMN => Prenylated FMNH2. Dimethylallyl phosphate + Reduced FMN <=> Prenylated FMNH2 + Orthophosphate (R11225, EC 2.5.1.129). Catalysed by flavin prenyltransferase: Deba_0142.
- Dimethylallyl diphosphate => Dimethylallyl phosphate. Dimethylallyl diphosphate + H2O <=> Dimethylallyl phosphate + Orthophosphate (R12896, EC 3.6.1.-). Catalysed by ADP-ribose diphosphatase: Deba_0509.
- Prenol => Dimethylallyl phosphate. Prenol + ATP <=> Dimethylallyl phosphate + ADP (R12897, EC 2.7.1.-). Catalysed by hydroxyethylthiazole kinase: Deba_2988.
